One subsystem of AGORA2 Acinetobacter radioresistens WC A 157, a genome-scale metabolic model of Acinetobacter radioresistens WC A 157, version 2.01: 15 reactions and 8 genes.

1. 8-amino-7-oxononanoate synthase, EC 2.3.1.47
   L-alanine + H+ + Pimeloyl-CoA <=> 8-Amino-7-oxononanoate + CO2 + CoA  (cytosol)

2. adenosylmethionine-8-amino-7-oxononanoate transaminase, EC 2.6.1.62
   8-Amino-7-oxononanoate + S-Adenosyl-L-methionine <=> S-Adenosyl-4-methylthio-2-oxobutanoate + 7,8-Diaminononanoate  (cytosol)
   Genes: 903900.3.1694.peg

3. dethiobiotin synthase, EC 6.3.3.3
   ATP + CO2 + 7,8-Diaminononanoate => ADP + Dethiobiotin + 3 H+ + phosphate  (cytosol)
   Genes: 903900.3.1697.peg

4. Biotin synthase, EC 2.8.1.6
   S-Adenosyl-L-methionine + Dethiobiotin + Sulfur => Biotin + 5-Deoxyadenosine + H+ + L-methionine  (cytosol)
   Genes: 903900.3.1396.peg

5. biotin-carboxyl-carrier-protein:carbon-dioxide ligase (ADP-forming)
   Holocarboxylase (biotin covalent bound to Lys residue of apoC) + ATP + Bicarbonate => ADP + Carboxybiotin-carboxyl-carrier protein + H+ + phosphate  (cytosol)
   Genes: (ACINWCA157_RS08520 and ACINWCA157_RS01425 and unknown gene and ACINWCA157_RS01420) or WP_005405919.1

6. Malonyl-CoA methyltransferase BioC, EC 2.1.1.197
   S-Adenosyl-L-methionine + Malonyl-CoA => S-Adenosyl-L-homocysteine + Malonyl-CoA methyl ester  (cytosol)

7. Malonyl-CoA condensation catalyzed by FabH
   H+ + Malonyl-[acyl-carrier protein] + Malonyl-CoA methyl ester => 3-ketoglutaryl-ACP methyl ester + CO2 + CoA  (cytosol)

8. 3-ketoacyl-ACP-reductase (FabG)
   3-ketoglutaryl-ACP methyl ester + H+ + NADPH => 3-hydroxyglutaryl-ACP methyl ester + NADP+  (cytosol)

9. 3-hydroxyacyl-ACP-dehydratase (FabZ)
   3-hydroxyglutaryl-ACP methyl ester => Enoylglutaryl-ACP methyl ester + H2O  (cytosol)

10. Enoyl-ACP-reductase (FabI)
   Enoylglutaryl-ACP methyl ester + H+ + NADPH => Glutaryl-ACP methyl ester + NADP+  (cytosol)

11. Glutaryl-ACP condensation catalyzed by FabB or FabF
   Glutaryl-ACP methyl ester + H+ + Malonyl-[acyl-carrier protein] => 3-ketopimeloyl-ACP methyl ester + acyl carrier protein + CO2  (cytosol)

12. 3-ketoacyl-ACP-reductase (FabG)
   3-ketopimeloyl-ACP methyl ester + H+ + NADPH => 3-hydroxypimeloyl-ACP methyl ester + NADP+  (cytosol)

13. 3-hydroxyacyl-ACP-dehydratase (FabZ)
   3-hydroxypimeloyl-ACP methyl ester => Enoylpimeloyl-ACP methyl ester + H2O  (cytosol)

14. Enoyl-ACP-reductase (FabI)
   Enoylpimeloyl-ACP methyl ester + H+ + NADPH => NADP+ + Pimeloyl-ACP methyl ester  (cytosol)

15. Cleavage of ester from pimeloyl-ACP methyl ester (BioH), EC 3.1.1.85
   H2O + Pimeloyl-ACP methyl ester => H+ + methanol + Pimeloyl-ACP  (cytosol)
   Genes: 903900.3.1693_4.peg

Subsystem: Biotin metabolism